UDP-N-acetyl-alpha-D-glucosamine biosynthesis in Rothia amarae

Class: Nucleotide-sugar biosynthesis. Proteins placed by automatic annotation (unreviewed entries).

Sub-pathway: UDP-N-acetyl-alpha-D-glucosamine from N-acetyl-alpha-D-glucosamine 1-phosphate
Step 1 of 1: UDP-N-acetylglucosamine diphosphorylase (EC 2.7.7.23); glucosamine-1-phosphate N-acetyltransferase (EC 2.3.1.157). Genes: glmU (IDM48_08750, A0A7H2BIG7)
  N-acetyl-alpha-D-glucosamine 1-phosphate + UTP + H(+) = UDP-N-acetyl-alpha-D-glucosamine + diphosphate [RHEA:13509]
  alpha-D-glucosamine 1-phosphate + acetyl-CoA = N-acetyl-alpha-D-glucosamine 1-phosphate + CoA + H(+) [RHEA:13725]
